A KEGG organism pathway
Organism: Burkholderia aenigmatica (Prokaryotes > Bacteria > Betaproteobacteria > Burkholderia)
The steps and any description are KEGG's general ones. This genome's genes are matched to them by orthology.

## Reactions
  2-Bromomaleylacetate => 2-Maleylacetate. 2-Bromomaleylacetate + NADH + H+ <=> 2-Maleylacetate + NAD+ + Bromide (R07781, EC 1.3.1.32). Catalysed by maleylacetate reductase: L3V59_31565, L3V59_07250.
  2-Fluorobenzoate => 2-Fluorocyclohexadiene-cis,cis-1,2-diol-1-carboxylate. 2-Fluorobenzoate + NADH + H+ + Oxygen <=> 2-Fluorocyclohexadiene-cis,cis-1,2-diol-1-carboxylate + NAD+ (R08100, EC 1.14.12.10). Catalysed by benzoate/toluate 1,2-dioxygenase subunit alpha: L3V59_35280; benzoate/toluate 1,2-dioxygenase subunit beta: benB (L3V59_35275); benzoate/toluate 1,2-dioxygenase reductase component: L3V59_35270.
  2-Fluorobenzoate => 6-Fluorocyclohexadiene-cis,cis-1,2-diol-1-carboxylate. 2-Fluorobenzoate + NADH + H+ + Oxygen <=> 6-Fluorocyclohexadiene-cis,cis-1,2-diol-1-carboxylate + NAD+ (R08101, EC 1.14.12.10). Catalysed by benzoate/toluate 1,2-dioxygenase subunit alpha: L3V59_35280; benzoate/toluate 1,2-dioxygenase subunit beta: benB; benzoate/toluate 1,2-dioxygenase reductase component: L3V59_35270.
  3-Fluorocatechol => 2-Fluoro-cis,cis-muconate. 3-Fluorocatechol + Oxygen <=> 2-Fluoro-cis,cis-muconate (R08114, EC 1.13.11.1). Catalysed by catechol 1,2-dioxygenase: catA (L3V59_33820), catA (L3V59_35285).
  5-Fluoromuconolactone => 2-Maleylacetate. 5-Fluoromuconolactone + H2O <=> 2-Maleylacetate + Hydrofluoric acid (R08120, EC 3.1.1.45). Catalysed by carboxymethylenebutenolidase: L3V59_34335, L3V59_37805, L3V59_38410, L3V59_01005, L3V59_41205.
  4-Fluorocatechol => 3-Fluoro-cis,cis-muconate. 4-Fluorocatechol + Oxygen <=> 3-Fluoro-cis,cis-muconate (R08115, EC 1.13.11.1). Catalysed by catechol 1,2-dioxygenase: catA.
  3-Fluoro-cis,cis-muconate <=> 4-Fluoromuconolactone (R08116, EC 5.5.1.1). Catalysed by muconate cycloisomerase: L3V59_33825, L3V59_35290.
  4-Fluoromuconolactone => 2-Maleylacetate. 4-Fluoromuconolactone + H2O <=> 2-Maleylacetate + Hydrofluoric acid (R08121, EC 3.1.1.45). Catalysed by carboxymethylenebutenolidase: L3V59_34335, L3V59_37805, L3V59_38410, L3V59_01005, L3V59_41205.
  3-Fluorobenzoate => 3-Fluorocyclohexadiene-cis,cis-1,2-diol-1-carboxylate. 3-Fluorobenzoate + NADH + Oxygen + H+ <=> 3-Fluorocyclohexadiene-cis,cis-1,2-diol-1-carboxylate + NAD+ (R08108, EC 1.14.12.10). Catalysed by benzoate/toluate 1,2-dioxygenase subunit alpha: L3V59_35280; benzoate/toluate 1,2-dioxygenase subunit beta: benB; benzoate/toluate 1,2-dioxygenase reductase component: L3V59_35270.
  3-Fluorocyclohexadiene-cis,cis-1,2-diol-1-carboxylate => 3-Fluorocatechol. 3-Fluorocyclohexadiene-cis,cis-1,2-diol-1-carboxylate + NAD+ <=> 3-Fluorocatechol + NADH + CO2 + H+ (R08111, EC 1.3.1.25). Catalysed by dihydroxycyclohexadiene carboxylate dehydrogenase: L3V59_35265.
  3-Fluorobenzoate => 5-Fluorocyclohexadiene-cis,cis-1,2-diol-1-carboxylate. 3-Fluorobenzoate + NADH + H+ + Oxygen <=> 5-Fluorocyclohexadiene-cis,cis-1,2-diol-1-carboxylate + NAD+ (R08109, EC 1.14.12.10). Catalysed by benzoate/toluate 1,2-dioxygenase subunit alpha: L3V59_35280; benzoate/toluate 1,2-dioxygenase subunit beta: benB; benzoate/toluate 1,2-dioxygenase reductase component: L3V59_35270.
  5-Fluorocyclohexadiene-cis,cis-1,2-diol-1-carboxylate => 4-Fluorocatechol. 5-Fluorocyclohexadiene-cis,cis-1,2-diol-1-carboxylate + NAD+ <=> 4-Fluorocatechol + NADH + CO2 + H+ (R08112, EC 1.3.1.25). Catalysed by dihydroxycyclohexadiene carboxylate dehydrogenase: L3V59_35265.
  4-Fluorobenzoate => 4-Fluorocyclohexadiene-cis,cis-1,2-diol-1-carboxylate. 4-Fluorobenzoate + NADH + H+ + Oxygen <=> 4-Fluorocyclohexadiene-cis,cis-1,2-diol-1-carboxylate + NAD+ (R08110, EC 1.14.12.10). Catalysed by benzoate/toluate 1,2-dioxygenase subunit alpha: L3V59_35280; benzoate/toluate 1,2-dioxygenase subunit beta: benB; benzoate/toluate 1,2-dioxygenase reductase component: L3V59_35270.
  4-Fluorocyclohexadiene-cis,cis-1,2-diol-1-carboxylate => 4-Fluorocatechol. 4-Fluorocyclohexadiene-cis,cis-1,2-diol-1-carboxylate + NAD+ <=> 4-Fluorocatechol + NADH + CO2 + H+ (R08113, EC 1.3.1.25). Catalysed by dihydroxycyclohexadiene carboxylate dehydrogenase: L3V59_35265.

Name of this pathway: Fluorobenzoate degradation - Burkholderia aenigmatica
KEGG pathway baen00364
Class: Metabolism > Xenobiotics biodegradation and metabolism
